Organism: Oxalicibacterium flavum. Proteins placed by automatic annotation (unreviewed entries).

Member: cellulose synthase (UDP-forming) (EC 2.4.1.12). Genes: bcsA (GCM10007205_08120, A0A8J2UJP5)
  [(1->4)-beta-D-glucosyl](n) + UDP-alpha-D-glucose = [(1->4)-beta-D-glucosyl](n+1) + UDP + H(+) [RHEA:19929]
Other members. Genes: bcsB (GCM10007205_08080, A0A8J2ULC9), GCM10007205_08100 (A0A8J2ULF6)

Pathway: bacterial cellulose biosynthesis (glycan metabolism) in Oxalicibacterium flavum.
